Taurine and hypotaurine metabolism - Anaerobutyricum hallii
KEGG pathway ehl00430
Organism: Anaerobutyricum hallii (Prokaryotes > Bacteria > Clostridia > Anaerobutyricum)
Genes are placed on KEGG's reference pathway by orthology. The organism may not use every step.
Class: Metabolism > Metabolism of other amino acids

Phosphate acetyltransferase-acetate kinase pathway, acetyl-CoA => acetate (module M00579, complete in this genome):
(1) Acetyl-CoA <=> Acetyl phosphate. Acetyl-CoA + Orthophosphate <=> CoA + Acetyl phosphate (R00230, EC 2.3.1.8). Catalysed by phosphate acetyltransferase: EHLA_1021, EHLA_3004.
(2) Acetyl phosphate <=> Acetate. ATP + Acetate <=> ADP + Acetyl phosphate (R00315, EC 2.7.2.1). Catalysed by acetate kinase: EHLA_0798.

Modules complete in this genome:
* Phosphate acetyltransferase-acetate kinase pathway, acetyl-CoA => acetate (M00579)
